# F7EQJ2
Organism: Rattus norvegicus (translated from human by orthology)
Evidence: text mining, prediction, high-throughput screens or automatic expansion of pathway diagrams; not curated as such by hand
Identifier: F7EQJ2

Text-mined or predicted regulation:
- Transcription factors without a cited paper, each regulates transcription of F7EQJ2: A0A8I5ZMQ8, Six5 [ENCODE-proximal]; A6IQQ6 [ReMap, DoRothEA confidence D]; Ets1, Fos, Spi1 [PAZAR, DoRothEA confidence D]